One subsystem of Gut microbiome atlas model msp_0165, a genome-scale metabolic model of unclassified Lachnospiraceae (metagenomic species pangenome msp_0165): 30 reactions.
The model file names no subsystems; reactions are grouped by the subsystem or pathway that their identifiers have in BiGG, VMH, KEGG or MetaCyc, so a group may be only a fragment of its pathway.

1. L-Arginine carboxy-lyase, EC 4.1.1.19
   L-Arginine + H+ → CO2 + Agmatine  (cytosol)

2. Agmatine amidinohydrolase, EC 3.5.3.11
   H2O + Agmatine → Urea + Putrescine  (cytosol)

3. Acetyl-CoA:alkane-alpha,omega-diamine N-acetyltransferase, EC 2.3.1.57
   Acetyl-CoA + Putrescine → CoA + H+ + N-Acetylputrescine  (cytosol)

4. putrescine:pyruvate aminotransferase, EC 2.6.1.-
   Pyruvate + Putrescine ⇌ L-Alanine + 4-Aminobutanal  (cytosol)

5. 4-Aminobutyraldehyde:NAD+ oxidoreductase, EC 1.2.1.3
   H2O + NADP + 4-Aminobutanal → NADPH + 2 H+ + GABA  (cytosol)

6. alpha-Aminobutyryl histidine hydrolase, EC 3.4.13.3
   H2O + Homocarnosine ⇌ L-Histidine + GABA  (cytosol)

7. 4-aminobutanal:NAD+ 1-oxidoreductase, EC 1.2.1.19, 1.2.1.3
   H2O + NAD + 4-Aminobutanal → NADH + 2 H+ + GABA  (cytosol)

8. Agmatine iminohydrolase, EC 3.5.3.12
   H2O + Agmatine → NH3 + N-Carbamoylputrescine  (cytosol)

9. N-Carbamoylputrescine amidohydrolase, EC 3.5.1.53
   H2O + 2 H+ + N-Carbamoylputrescine → CO2 + NH3 + Putrescine  (cytosol)

10. N2-Acetyl-L-ornithine amidohydrolase, EC 3.5.1.14, 3.5.1.16
   H2O + N-Acetylornithine → Acetate + Ornithine  (cytosol)

11. L-Ornithine carboxy-lyase, EC 4.1.1.17
   Ornithine + H+ → CO2 + Putrescine  (cytosol)

12. L-Ornithine ammonia-lyase(cyclizing), EC 4.3.1.12
   Ornithine → NH3 + H+ + L-Proline  (cytosol)

13. L-Proline:NAD+ 5-oxidoreductase, EC 1.5.1.2
   NAD + L-Proline ⇌ NADH + H+ + 1-Pyrroline-5-carboxylate  (cytosol)

14. L-Proline:NADP+ 5-oxidoreductase, EC 1.5.1.2
   NADP + L-Proline ⇌ NADPH + H+ + 1-Pyrroline-5-carboxylate  (cytosol)

15. Carbamoyl-phosphate:L-ornithine carbamoyltransferase, EC 2.1.3.3
   Ornithine + Carbamoylphosphate → Phosphate + 2 H+ + Citrulline  (cytosol)

16. L-Arginine,NADPH:oxygen oxidoreductase (nitric-oxide-forming), EC 1.14.13.39
   3 NADPH + 4 O2 + 2 L-Arginine + 3 H+ ⇌ 4 H2O + 3 NADP + 2 Citrulline + 2 NO  (cytosol)

17. N2-Acetyl-L-ornithine:L-glutamate N-acetyltransferase, EC 2.3.1.35
   L-Glutamate + N-Acetylornithine ⇌ Ornithine + N-Acetyl-L-glutamate  (cytosol)

18. ATP:N-acetyl-L-glutamate 5-phosphotransferase, EC 2.7.2.8
   ATP + H+ + N-Acetyl-L-glutamate ⇌ ADP + n-acetylglutamyl-phosphate  (cytosol)

19. N-Acetyl-L-glutamate-5-semialdehyde:NADP+ 5-oxidoreductase, EC 1.2.1.38
   NADP + Phosphate + 2-Acetamido-5-oxopentanoate ⇌ NADPH + n-acetylglutamyl-phosphate  (cytosol)

20. Creatinine amidohydrolase, EC 3.5.2.10
   H2O + Creatinine → Creatine  (cytosol)

21. N2-Acetyl-L-ornithine:2-oxoglutarate aminotransferase, EC 2.6.1.11
   2-Oxoglutarate + N-Acetylornithine ⇌ L-Glutamate + 2-Acetamido-5-oxopentanoate  (cytosol)

22. ATP:L-glutamate 5-phosphotransferase, EC 2.7.2.11
   ATP + L-Glutamate + H+ ⇌ ADP + L-Glutamyl 5-phosphate  (cytosol)

23. L-Glutamate-5-semialdehyde:NADP+ 5-oxidoreductase (phosphorylationg), EC 1.2.1.41
   NADP + Phosphate + L-Glutamate5-semialdehyde ⇌ NADPH + L-Glutamyl 5-phosphate  (cytosol)

24. Acetyl-CoA:L-glutamate N-acetyltransferase, EC 2.3.1.1
   Acetyl-CoA + L-Glutamate → CoA + H+ + N-Acetyl-L-glutamate  (cytosol)

25. Creatinine iminohydrolase, EC 3.5.4.21
   H2O + H+ + Creatinine → NH3 + N-Methylhydantoin  (cytosol)

26. 4-Guanidinobutanamide amidohydrolase, EC 3.5.1.4
   H2O + 4-Guanidinobutanamide → NH3 + 4-Guanidinobutanoate  (cytosol)

27. trans-4-Hydroxy-L-proline:NAD+ 5-oxidoreductase, EC 1.5.1.2, 1.5.1.12
   NAD + trans-4-Hydroxy-L-proline ⇌ NADH + H+ + 3-Hydroxy-L-1-pyrroline-5-carboxylate  (cytosol)

28. trans-4-Hydroxy-L-proline:NADP+ 5-oxidoreductase, EC 1.5.1.2, 1.5.1.12
   NADP + trans-4-Hydroxy-L-proline ⇌ NADPH + H+ + 3-Hydroxy-L-1-pyrroline-5-carboxylate  (cytosol)

29. N4-Acetylaminobutanal:NAD+ oxidoreductase, EC 1.2.1.3
   H2O + NAD + N4-Acetylaminobutanal → NADH + 2 H+ + 4-Acetamidobutanoate  (cytosol)

30. rxn05124, EC 1.4.3.-
   H2O + O2 + gamma-L-Glutamylputrescine → NH3 + H2O2 + gamma-glutamyl-gamma-butyraldehyde  (cytosol)

Subsystem: Arginine and proline metabolism